Organism: Malus domestica
Source: MapMan bin assignment (PLAZA 5.0)

Co-repressor (12):
MD02G1027700, MD11G1043800, MD07G1306300, MD04G1197000, MD13G1162100, MD15G1169300, MD15G1129100, MD17G1217100, MD01G1234100, MD12G1209900, MD16G1161900, MD09G1222700

Co-repressor (2):
MD09G1139300, MD17G1128800

Co-repressor (8):
MD17G1060200, MD09G1067200, MD05G1170300, MD16G1060400, MD13G1061900, MD10G1158500, MD15G1193100, MD02G1058800

Repressor (6):
MD02G1057600, MD03G1216800, MD03G1238800, MD11G1234600, MD11G1258600, MD15G1192000

Repressor (4):
MD00G1166700, MD06G1232100, MD07G1222000, MD14G1238900

LEUNIG-SEUSS repressor complex (15):
MD00G1115800, MD01G1197300, MD02G1040200, MD04G1005500, MD05G1012000, MD05G1175700, MD05G1176000, MD07G1264600, MD08G1139100, MD10G1012000, MD10G1165100, MD15G1103400, MD15G1117000, MD15G1117100, MD15G1145100

PPD-KIX repressor complex (5):
MD00G1144400, MD16G1199200, MD15G1169900, MD02G1028200, MD13G1199500

MapMan bin: RNA biosynthesis > transcriptional regulation > transcriptional repression
Identifier: 15.5.51
Parent bin: RNA biosynthesis > transcriptional regulation
Child terms with annotated genes: RNA biosynthesis > transcriptional regulation > transcriptional repression > transcriptional co-repressor (TPL/TPR) (12); RNA biosynthesis > transcriptional regulation > transcriptional repression > transcriptional co-repressor (ECAP) (2); RNA biosynthesis > transcriptional regulation > transcriptional repression > transcriptional co-repressor (AFP/NINJA) (8); RNA biosynthesis > transcriptional regulation > transcriptional repression > transcriptional repressor (TIE/SPL) (6); RNA biosynthesis > transcriptional regulation > transcriptional repression > transcriptional repressor (NF-X1) (4); RNA biosynthesis > transcriptional regulation > transcriptional repression > LEUNIG-SEUSS repressor complex (15); RNA biosynthesis > transcriptional regulation > transcriptional repression > PPD-KIX repressor complex (5)
